Pathway: C5-Branched dibasic acid metabolism - Jatrophihabitans telluris
KEGG pathway jtl00660
Organism: Jatrophihabitans telluris (Prokaryotes > Bacteria > Actinomycetota > Jatrophihabitans)
Projected from a reference pathway through KEGG orthologs, so not all of it need apply to this organism.
Only part of this genome's gene assignments is listed here.
Class: Metabolism > Carbohydrate metabolism

Reactions:
* (R)-2-Methylmalate <=> 2-Methylmaleate. (R)-2-Methylmalate <=> 2-Methylmaleate + H2O (R03896, EC 4.2.1.35). Catalysed by 3-isopropylmalate/(R)-2-methylmalate dehydratase large subunit: leuC (M6D93_08095); 3-isopropylmalate/(R)-2-methylmalate dehydratase small subunit: leuD (M6D93_08100).
* 2-Methylmaleate <=> D-erythro-3-Methylmalate. 2-Methylmaleate + H2O <=> D-erythro-3-Methylmalate (R03898, EC 4.2.1.35). Catalysed by 3-isopropylmalate/(R)-2-methylmalate dehydratase large subunit: leuC; 3-isopropylmalate/(R)-2-methylmalate dehydratase small subunit: leuD.
* Pyruvate => (S)-2-Acetolactate. (S)-2-Acetolactate + CO2 <=> 2 Pyruvate (R00226, EC 2.2.1.6). Catalysed by acetolactate synthase I/II/III large subunit: M6D93_08030; acetolactate synthase I/III small subunit: ilvN (M6D93_08040).
* Itaconate <=> Itaconyl-CoA. ATP + Itaconate + CoA <=> ADP + Orthophosphate + Itaconyl-CoA (R02404, EC 6.2.1.5). Catalysed by succinyl-CoA synthetase alpha subunit: sucD (M6D93_16320); succinyl-CoA synthetase beta subunit: sucC (M6D93_16325).
